Phospholipid metabolism in Gardnerella greenwoodii

Class: Lipid metabolism. Proteins placed by automatic annotation (unreviewed entries).

Other members. Genes: CJ216_01995 (A0A2N6RXW4), pgsA (CJ216_01185, A0A2N6RZH7)
